Protein neddylation in Amazona aestiva

Class: Protein modification. Proteins placed by automatic annotation (unreviewed entries).

Other members. Genes: AAES_137435 (A0A0Q3PBI0), AAES_69979 (A0A0Q3PNA2), AAES_137445 (A0A0Q3PQG6)
